# Ubiquitin mediated proteolysis - Kwoniella dejecticola
KEGG pathway kdj04120
Organism: Kwoniella dejecticola (Eukaryotes > Fungi > Basidiomycetes > Tremellomycetes)
The steps and any description are KEGG's general ones. This genome's genes are matched to them by orthology.
Class: Genetic Information Processing > Folding, sorting and degradation

## Genes
* I303_104639 (28968080): ubiquitin-large subunit ribosomal protein L40e [K02927]
* I303_105127 (28969127): ubiquitin-small subunit ribosomal protein S27Ae [K02977]
* I303_107826 (28971529): S-phase kinase-associated protein 1 [K03094]
* I303_104280 (28968442): (RefSeq) uncharacterized protein [K03178; EC 6.2.1.45]
* I303_105528 (28968729): cullin 1 [K03347]
* I303_105880 (28969601): anaphase-promoting complex subunit 1 [K03348]
* I303_106897 (28972163): anaphase-promoting complex subunit 2 [K03349]
* I303_104617 (28968104): anaphase-promoting complex subunit 3 [K03350]
* I303_107111 (28970212): anaphase-promoting complex subunit 4 [K03351]
* I303_102714 (28966427): anaphase-promoting complex subunit 5 [K03352]
* I303_105708 (28969428): anaphase-promoting complex subunit 6 [K03353]
* I303_100883 (28964585): anaphase-promoting complex subunit 8 [K03355]
* I303_106657 (28972399): anaphase-promoting complex subunit 10 [K03357]
* I303_100221 (28963922): anaphase-promoting complex subunit 11 [K03358]
* I303_100321 (28964020): F-box and leucine-rich repeat protein GRR1 [K03360]
* I303_100292 (28963991): F-box and WD-40 domain protein CDC4 [K03361]
* I303_107669 (28971378): F-box and WD-40 domain protein CDC4 [K03361]
* I303_105456 (28968802): F-box and WD-40 domain protein 1/11 [K03362]
* I303_107018 (28970118): cell division cycle 20, cofactor of APC complex [K03363]
* I303_107437 (28970540): cell division cycle 20-like protein 1, cofactor of APC complex [K03364]
* I303_103702 (28967417): (RefSeq) E3 ubiquitin-protein ligase RBX1 [K03868; EC 2.3.2.32]
* I303_107444 (28970547): cullin 3 [K03869]
* I303_104385 (28968337): elongin-C [K03872]
* I303_106348 (28972094): (RefSeq) uncharacterized protein [K04554; EC 2.3.2.23]
* I303_105954 (28969673): (RefSeq) uncharacterized protein [K04555; EC 2.3.2.23]
* I303_103070 (28966789): (RefSeq) uncharacterized protein [K04649; EC 2.3.2.23]
* I303_101401 (28965109): E3 SUMO-protein ligase PIAS1 [K04706; EC 2.3.2.-]
* I303_106718 (28972339): (RefSeq) ubiquitin-conjugating enzyme E2 4 [K06689; EC 2.3.2.23]
* I303_100403 (28964101): ubiquitin B/C [K08770]
* I303_106589 (28971853): F-box and WD-40 domain protein MET30 [K10259]
* I303_108035 (28971725): (RefSeq) ubiquitin-conjugating enzyme E2 2 [K10573; EC 2.3.2.23]
* I303_101487 (28966079): (RefSeq) uncharacterized protein [K10575; EC 2.3.2.23]
* I303_102039 (28965521): (RefSeq) ubiquitin-conjugating enzyme E2 8 [K10576; EC 2.3.2.23]
* I303_107171 (28970272): ubiquitin-conjugating enzyme E2 I [K10577]
* I303_105929 (28969651): (RefSeq) uncharacterized protein [K10578; EC 2.3.2.23]
* I303_102073 (28965485): (RefSeq) uncharacterized protein [K10579; EC 2.3.2.34]
* I303_105828 (28969549): (RefSeq) ubiquitin-conjugating enzyme E2 N [K10580; EC 2.3.2.23]
* I303_105355 (28968897): (RefSeq) uncharacterized protein [K10583; EC 2.3.2.23]
* I303_102092 (28965466): (RefSeq) uncharacterized protein [K10589; EC 2.3.2.26]
* I303_105290 (28968961): (RefSeq) uncharacterized protein [K10590; EC 2.3.2.26]
* I303_100915 (28964618): (RefSeq) uncharacterized protein [K10591; EC 2.3.2.26]
* I303_107351 (28970454): (RefSeq) uncharacterized protein [K10592; EC 2.3.2.26]
* I303_104710 (28968009): (RefSeq) uncharacterized protein [K10597; EC 2.3.2.27]
* I303_101837 (28965726): (RefSeq) peptidyl-prolyl cis-trans isomerase-like 2 [K10598; EC 5.2.1.8]
* I303_101234 (28964940): (RefSeq) uncharacterized protein [K10599; EC 2.3.2.27]
* I303_102436 (28966150): (RefSeq) uncharacterized protein [K10601; EC 2.3.2.27]
* I303_107476 (28970580): cullin 4 [K10609]
* I303_108498 (28970877): DNA damage-binding protein 1 [K10610]
* I303_105546 (28968710): (RefSeq) uncharacterized protein [K10684; EC 6.2.1.45]
* I303_106530 (28971911): (RefSeq) uncharacterized protein [K10685; EC 6.2.1.45]
* I303_107960 (28971652): (RefSeq) uncharacterized protein [K10686; EC 6.2.1.64]
* I303_105800 (28969521): (RefSeq) uncharacterized protein [K10688; EC 2.3.2.23, 2.3.2.25]
